Organism: Lottiidibacillus patelloidae. Proteins placed by automatic annotation (unreviewed entries).

Sub-pathway: UDP from UMP (UMPK route)
Step 1 of 1: UMP kinase (EC 2.7.4.22). Genes: pyrH (CIB95_03265, A0A263BYF1)
  UMP + ATP = UDP + ADP [RHEA:24400]

Sub-pathway: CTP from UDP
Step 2 of 2: CTP synthase (glutamine hydrolyzing) (EC 6.3.4.2). Genes: pyrG (CIB95_11080, A0A263BST1)
  UTP + L-glutamine + ATP + H2O = CTP + L-glutamate + ADP + phosphate + 2 H(+) [RHEA:26426]
  L-glutamine + H2O = L-glutamate + NH4(+) [RHEA:15889]
  UTP + NH4(+) + ATP = CTP + ADP + phosphate + 2 H(+) [RHEA:16597]

Pathway: CTP biosynthesis via de novo pathway (pyrimidine metabolism) in Lottiidibacillus patelloidae.
